Sulfur metabolism in Cohnella kolymensis VKM B 2846
Subsystem of EMBL GEMs Cohnella kolymensis VKM B 2846, a genome-scale metabolic model of Cohnella kolymensis VKM B 2846. It holds 5 reactions and 2 genes.
The model file names no subsystems; reactions are grouped by the subsystem or pathway that their identifiers have in BiGG, VMH, KEGG or MetaCyc, so a group may be only a fragment of its pathway.

- Adenosine 5'-phosphosulfate + Reduced thioredoxin => AMP + 2 H+ + Sulfite + Oxidized thioredoxin in the cytosol. Adenosine 5'-phosphosulfate reductase; (EC 1.8.4.10), encoded by WP_041061977.1.
- 2 Reduced glutathione + Thiosulfate <=> Oxidized glutathione + Hydrogen sulfide + Sulfite in the cytosol. Thiosulfate Reductase (EC 2.8.1.3), no gene assigned.
- Reduced FMN + O2 + Taurine => Aminoacetaldehyde + FMN + H+ + H2O + Sulfite in the cytosol. FMNH2 dependent monooxygenase, no gene assigned.
- Aminoacetaldehyde + H2O + NAD+ => Glycine + 2 H+ + NADH in the cytosol. Aminoacetaldehyde oxidation, encoded by WP_041059213.1.
- 3 H2O + 3 NADP+ + Methanethiol <=> 4 H+ + Methanesulfonate + 3 NADPH in the cytosol. Metanesulfonate reductase  NADPH2 (EC 1.8.2.2), no gene assigned.